Gluconeogenesis in Candidatus Kuenenia stuttgartiensis

Genome GCF_900232105.1 (Planctomycetota); 4 of 6 orthologous groups present.

- PpsA, Phosphoenolpyruvate synthase/pyruvate phosphate dikinase (COG0574; EC 2.7.9.1;EC 2.7.9.2): KSMBR1_RS14220 (WP_099325918.1, 922 aa)
- PckA, Phosphoenolpyruvate carboxykinase, ATP-dependent (COG1866; EC 4.1.1.49): KSMBR1_RS01330 (WP_157775651.1, 550 aa)
- Fbp, Fructose-1,6-bisphosphatase (COG0158; EC 3.1.3.11): KSMBR1_RS06280 (WP_099324543.1, 338 aa)
- SuhB, Archaeal fructose-1,6-bisphosphatase (COG0483; EC 3.1.3.11): KSMBR1_RS22060 (WP_197705208.1, 132 aa), KSMBR1_RS22065 (WP_197705209.1, 156 aa)
Not found in this genome: PckG (COG1274), FbpC (COG3855)
